CDP-diacylglycerol biosynthesis in Paraplanobispora takensis

Class: Phospholipid metabolism. Proteins placed by automatic annotation (unreviewed entries).

Sub-pathway: CDP-diacylglycerol from sn-glycerol 3-phosphate
Step 3 of 3: phosphatidate cytidylyltransferase (EC 2.7.7.41). Genes: Pta02_31030 (A0A8J3SZD7)
  a 1,2-diacyl-sn-glycero-3-phosphate + CTP + H(+) = a CDP-1,2-diacyl-sn-glycerol + diphosphate [RHEA:16229]
